# Shq1
Organism: Rattus norvegicus (translated from human by orthology)
Evidence: text mining, prediction, high-throughput screens or automatic expansion of pathway diagrams; not curated as such by hand
Identifier: B4F784

Text-mined or predicted regulation:
1. E2f4 regulates transcription of Shq1 [HTRIdb, PAZAR, DoRothEA confidence D; PMID 17531812]
2. Transcription factors without a cited paper, each regulates transcription of Shq1: A0A8I5ZMQ8, Tp53 [ARACNe-GTEx, PAZAR, DoRothEA confidence D]; A6IHU9, Esr1, Ets1, Fos, Foxa1, Gata3, Mitf, Runx1, Spi1, Tfap2c [PAZAR, DoRothEA confidence D]; Mef2a [ReMap, DoRothEA confidence D]; Sin3a [ENCODE-proximal]